EMBL GEMs Nocardiopsis baichengensis YIM 90130: Transport, extracellular
Organism: Nocardiopsis baichengensis YIM 90130
39 reactions and 35 genes.
The model file names no subsystems; reactions are grouped by the subsystem or pathway that their identifiers have in BiGG, VMH, KEGG or MetaCyc, so a group may be only a fragment of its pathway.

1. 4 aminobutyrate reversible transport in via proton symport (ABUTt2r)
   4-Aminobutanoate [extracellular space] + H+ [extracellular space] <-> 4-Aminobutanoate [cytosol] + H+ [cytosol]
   Genes: WP_040685216.1

2. Acetoacetate transport via proton symport (ACACt2)
   Acetoacetate [extracellular space] + H+ [extracellular space] <-> Acetoacetate [cytosol] + H+ [cytosol]
   Genes: WP_017557118.1

3. Acetaldehyde reversible transport (ACALDt)
   Acetaldehyde [extracellular space] <-> Acetaldehyde [cytosol]
   Genes: none (spontaneous)

4. 2 oxoglutarate reversible transport via symport (AKGt2r)
   2-Oxoglutarate [extracellular space] + H+ [extracellular space] <-> 2-Oxoglutarate [cytosol] + H+ [cytosol]
   Genes: WP_026124551.1

5. L alanine reversible transport via proton symport (ALAt2r)
   L-Alanine [extracellular space] + H+ [extracellular space] <-> L-Alanine [cytosol] + H+ [cytosol]
   Genes: WP_017557412.1 or WP_017557629.1

6. Alanine-Sodium symporter (ALAt4)
   L-Alanine [extracellular space] + Sodium [extracellular space] -> L-Alanine [cytosol] + Sodium [cytosol]
   Genes: WP_017557412.1

7. D arabinose reversible transport (ARAB_Dt)
   D Arabinose [extracellular space] <-> D Arabinose [cytosol]

8. L arganine reversible transport via proton symport (ARGt2r)
   L-Arginine [extracellular space] + H+ [extracellular space] -> L-Arginine [cytosol] + H+ [cytosol]
   Genes: WP_017559499.1

9. ARGtiDF (ARGt5r)
   L-Arginine [extracellular space] <-> L-Arginine [cytosol]
   Genes: WP_017558729.1

10. Butyrate transport via proton symport, reversible (BUTt2r)
   Butyrate (n-C4:0) [extracellular space] + H+ [extracellular space] <-> Butyrate (n-C4:0) [cytosol] + H+ [cytosol]
   Genes: WP_017557118.1

11. Benzoate transport (diffusion) (BZt)
   Benzoate [extracellular space] <-> Benzoate [cytosol]
   Genes: none (spontaneous)

12. Choline transport via proton symport (CHLt2)
   Choline [extracellular space] + H+ [extracellular space] <-> Choline [cytosol] + H+ [cytosol]
   Genes: WP_017555584.1

13. CO2 transporter via diffusion (CO2t)
   CO2 [extracellular space] <-> CO2 [cytosol]
   Genes: none (spontaneous)

14. Deoxycytidine transport in via proton symport (DCYTt2)
   Deoxycytidine [extracellular space] + H+ [extracellular space] -> Deoxycytidine [cytosol] + H+ [cytosol]
   Genes: WP_017558769.1

15. D lactate transport via proton symport (D_LACt2)
   H+ [extracellular space] + D-Lactate [extracellular space] <-> H+ [cytosol] + D-Lactate [cytosol]
   Genes: WP_017558363.1

16. Deoxyribose transport via ABC system (DRIBabc)
   ATP [cytosol] + H2O [cytosol] + Deoxyribose [extracellular space] -> ADP [cytosol] + H+ [cytosol] + Phosphate [cytosol] + Deoxyribose [cytosol]

17. D-glucose transport in via proton symport (GLCt2)
   D-Glucose [extracellular space] + H+ [extracellular space] -> D-Glucose [cytosol] + H+ [cytosol]
   Genes: WP_017556326.1

18. Glyceraldehyde facilitated diffusion (GLYALDt)
   D-Glyceraldehyde [extracellular space] <-> D-Glyceraldehyde [cytosol]
   Genes: WP_017536773.1 or WP_017556307.1

19. Glycerol transport via channel (GLYCt)
   Glycerol [cytosol] <-> Glycerol [extracellular space]
   Genes: WP_017536773.1 or WP_017556307.1

20. Glycine reversible transport via proton symport (GLYt2r)
   Glycine [extracellular space] + H+ [extracellular space] <-> Glycine [cytosol] + H+ [cytosol]
   Genes: WP_017557412.1

21. Guanine reversible transport via proton symport (GUAt2r)
   Guanine [extracellular space] + H+ [extracellular space] -> Guanine [cytosol] + H+ [cytosol]
   Genes: WP_017556169.1

22. H2O transport via diffusion (H2Ot)
   H2O [extracellular space] <-> H2O [cytosol]
   Genes: WP_017556307.1 (can also be spontaneous)

23. H2St
   Hydrogen sulfide [extracellular space] <-> Hydrogen sulfide [cytosol]
   Genes: none (spontaneous)

24. Hypoxanthine reversible transport via proton symport (HXANt2r)
   H+ [extracellular space] + Hypoxanthine [extracellular space] -> H+ [cytosol] + Hypoxanthine [cytosol]
   Genes: WP_017556169.1

25. Potassium reversible transport  via proton symport (Kt2r)
   H+ [extracellular space] + Potassium [extracellular space] -> H+ [cytosol] + Potassium [cytosol]
   Genes: WP_017536966.1 or WP_017555943.1 or WP_017556471.1 or (WP_017536966.1 and WP_017556921.1)

26. LYStiDF (LYSt5r)
   L-Lysine [extracellular space] <-> L-Lysine [cytosol]
   Genes: WP_017558729.1

27. Sodium proton antiporter  HNA is 11 (NAt3_1)
   Sodium [cytosol] + H+ [extracellular space] -> H+ [cytosol] + Sodium [extracellular space]
   Genes: WP_017539330.1 or WP_017539331.1 or WP_017539333.1 or WP_017555557.1 or WP_017558543.1 or WP_017559236.1 or WP_026124300.1

28. Ammonia reversible transport (NH4t)
   Ammonium [extracellular space] <-> Ammonium [cytosol]
   Genes: WP_017556827.1 (can also be spontaneous)

29. NO transport (diffusion) (NOt)
   Nitric oxide [extracellular space] <-> Nitric oxide [cytosol]

30. O2 transport  diffusion (O2t)
   O2 [extracellular space] <-> O2 [cytosol]
   Genes: none (spontaneous)

31. Phosphate reversible transport via symport (PIt2r)
   H+ [extracellular space] + Phosphate [extracellular space] <-> H+ [cytosol] + Phosphate [cytosol]
   Genes: WP_017556254.1

32. Pantothenate reversible transport via proton symport (PNTOt2)
   H+ [extracellular space] + (R)-Pantothenate [extracellular space] <-> H+ [cytosol] + (R)-Pantothenate [cytosol]
   Genes: WP_017556455.1

33. L proline reversible transport via proton symport (PROt2r)
   H+ [extracellular space] + L-Proline [extracellular space] <-> H+ [cytosol] + L-Proline [cytosol]
   Genes: WP_017537830.1 or WP_017555549.1 or WP_017556079.1 or WP_017557308.1

34. Na+/Proline-L symporter (PROt4)
   Sodium [extracellular space] + L-Proline [extracellular space] -> Sodium [cytosol] + L-Proline [cytosol]
   Genes: WP_017557308.1 or WP_017559312.1

35. Spermidine transport out via proton antiport (SPMDt3)
   Spermidine [cytosol] + H+ [extracellular space] -> H+ [cytosol] + Spermidine [extracellular space]
   Genes: WP_017558845.1

36. Urea transport via facilitate diffusion (UREAt)
   Urea [extracellular space] <-> Urea [cytosol]
   Genes: WP_017536773.1 or WP_017556307.1

37. Uridine transport in via proton symport (URIt2)
   H+ [extracellular space] + Uridine [extracellular space] -> H+ [cytosol] + Uridine [cytosol]
   Genes: WP_017558769.1

38. Ornithine transport via diffusion (ORNt)
   Ornithine [extracellular space] <-> Ornithine [cytosol]
   Genes: WP_017558729.1

39. Putrescine/ornithine antiporter (PTRCORNt7)
   Ornithine [cytosol] + Putrescine [extracellular space] <-> Putrescine [cytosol] + Ornithine [extracellular space]
   Genes: WP_017556146.1

Genes: WP_040685216.1, WP_017557118.1, WP_026124551.1, WP_017557412.1, WP_017557629.1, WP_017559499.1, WP_017558729.1, WP_017555584.1, WP_017558769.1, WP_017558363.1, WP_017556326.1, WP_017536773.1, WP_017556307.1, WP_017556169.1, WP_017536966.1, WP_017555943.1, WP_017556471.1, WP_017556921.1, WP_017539330.1, WP_017539331.1, WP_017539333.1, WP_017555557.1, WP_017558543.1, WP_017559236.1, WP_026124300.1, WP_017556827.1, WP_017556254.1, WP_017556455.1, WP_017537830.1, WP_017555549.1, WP_017556079.1, WP_017557308.1, WP_017559312.1, WP_017556146.1, WP_017558845.1